Urate degradation in Streptomyces globosus

Class: Purine metabolism. Proteins placed by automatic annotation (unreviewed entries).

Sub-pathway: (S)-allantoin from urate
Step 1 of 3: factor independent urate hydroxylase (EC 1.7.3.3). Genes: pucL (C0216_00835, A0A344TU55), pucL (C0216_09630, A0A344TYG8)
  urate + O2 + H2O = 5-hydroxyisourate + H2O2 [RHEA:21368]
